# Vesicle trafficking > endocytic trafficking > ESCRT-mediated sorting > ESCRT-I complex > component VPS37

Organism: Eucalyptus grandis
Source: MapMan bin assignment (PLAZA 5.0)

Genes assigned to this bin (1):
- LOC104438802 (vacuolar protein-sorting-associated protein 37 homolog 1)

Identifier: 22.4.1.1.3
Parent bin: Vesicle trafficking > endocytic trafficking > ESCRT-mediated sorting > ESCRT-I complex
